EMBL GEMs Sphingomonas pruni NBRC 15498: Oxidative Phosphorylation
Organism: Sphingomonas pruni NBRC 15498
20 reactions and 26 genes.
The model file names no subsystems; reactions are grouped by the subsystem or pathway that their identifiers have in BiGG, VMH, KEGG or MetaCyc, so a group may be only a fragment of its pathway.

1. Calcium transport via ABC system, EC 3.6.3.8
   ATP [cytosol] + H2O [cytosol] + Calcium [extracellular space] → ADP [cytosol] + Calcium [cytosol] + H+ [cytosol] + Phosphate [cytosol]
   Genes: WP_084250831.1

2. CYO1b
   0.5 O2 + 2 Ferrocytochrome c C42H53FeN8O6S2 → H2O + 2 Ferricytochrome c  (cytosol)
   Genes: WP_066587351.1 and WP_066587353.1 and WP_066587358.1 and WP_066587360.1

3. Cytochrome oxidase bd (ubiquinol-8: 2 protons) (periplasm)
   2 H+ [cytosol] + 0.5 O2 [cytosol] + Ubiquinol-8 [cytosol] → H2O [cytosol] + Ubiquinone-8 [cytosol] + 2 H+ [periplasm]
   Genes: WP_066584544.1 and WP_066584546.1

4. Glycerol-3-phosphate dehydrogenase (ubiquinone-8)
   Glycerol 3-phosphate + Ubiquinone-8 → Dihydroxyacetone phosphate + Ubiquinol-8  (cytosol)
   Genes: WP_066589137.1

5. Glucose dehydrogenase (ubiquinone-8 as acceptor)
   Ubiquinone-8 [cytosol] + D-Glucose [extracellular space] + H2O [extracellular space] → Ubiquinol-8 [cytosol] + D-Gluconate [extracellular space] + H+ [extracellular space]
   Genes: WP_066591262.1

6. Glucose dehydrogenase (ubiquinone-8 as acceptor) (periplasm)
   Ubiquinone-8 [cytosol] + D-Glucose [periplasm] + H2O [periplasm] → Ubiquinol-8 [cytosol] + D-Gluconate [periplasm] + H+ [periplasm]
   Genes: WP_066589655.1 or WP_066590638.1 or WP_066591262.1

7. L-Lactate dehydrogenase (ubiquinone), EC 1.1.2.3
   L-Lactate + Ubiquinone-8 → Pyruvate + Ubiquinol-8  (cytosol)
   Genes: WP_066587754.1

8. L-Lactate dehydrogenase (menaquinone), EC 1.1.2.3
   L-Lactate + Menaquinone 8 → Menaquinol 8 + Pyruvate  (cytosol)
   Genes: WP_066587754.1

9. NADH dehydrogenase (menaquinone-8 & 0 protons)
   H+ + Menaquinone 8 + NADH → Menaquinol 8 + NAD+  (cytosol)
   Genes: WP_066584213.1 or WP_066586544.1

10. NADH dehydrogenase (ubiquinone-8 )
   H+ + NADH + Ubiquinone-8 → NAD+ + Ubiquinol-8  (cytosol)
   Genes: WP_066584213.1 or WP_066592519.1

11. NADPH Quinone Reductase (Ubiquinone-8)
   H+ + NADPH + Ubiquinone-8 → NADP+ + Ubiquinol-8  (cytosol)
   Genes: WP_066590824.1

12. NADPH Quinone Reductase (Menaquinone-8)
   H+ + Menaquinone 8 + NADPH → Menaquinol 8 + NADP+  (cytosol)
   Genes: WP_066586544.1

13. NAD transhydrogenase, EC 1.6.1.3
   NAD+ + NADPH → NADH + NADP+  (cytosol)
   Genes: WP_066588194.1 and WP_066588199.1

14. Nitrite Reductase (NADH), EC 1.7.1.4
   5 H+ + 3 NADH + Nitrite → 2 H2O + 3 NAD+ + Ammonium  (cytosol)
   Genes: WP_066591023.1 and WP_066591051.1

15. QRr
   H+ + NADPH + Ubiquinone → NADP+ + Ubiquinol  (cytosol)
   Genes: WP_066586433.1

16. NAD(P) transhydrogenase, EC 1.6.1.1
   NADH [cytosol] + NADP+ [cytosol] + 2 H+ [extracellular space] → 2 H+ [cytosol] + NAD+ [cytosol] + NADPH [cytosol]
   Genes: WP_066588194.1 and WP_066588199.1

17. NAD(P) transhydrogenase (periplasm), EC 1.6.1.1
   NADH [cytosol] + NADP+ [cytosol] + 2 H+ [periplasm] → 2 H+ [cytosol] + NAD+ [cytosol] + NADPH [cytosol]
   Genes: WP_066588194.1 and WP_066588199.1

18. Thioredoxin reductase (NADPH), EC 1.8.1.9
   H+ + NADPH + Oxidized thioredoxin → NADP+ + Reduced thioredoxin  (cytosol)
   Genes: WP_066584783.1 or WP_066588563.1 or WP_066591456.1 or WP_084251313.1 or (WP_066584783.1 and WP_066587158.1) or (WP_066584783.1 and WP_084251313.1)

19. NADH dehydrogenase (demethylmenaquinone-8 & 0 protons)
   2-Demethylmenaquinone 8 + H+ + NADH → 2-Demethylmenaquinol 8 + NAD+  (cytosol)
   Genes: WP_066584213.1

20. Trimethylamine N-oxide reductase (demethylmenaquinol 8)
   2-Demethylmenaquinol 8 [cytosol] + H+ [extracellular space] + Trimethylamine N-oxide [extracellular space] → 2-Demethylmenaquinone 8 [cytosol] + H2O [extracellular space] + Trimethylamine [extracellular space]

Genes: WP_084250831.1, WP_066587351.1, WP_066587353.1, WP_066587358.1, WP_066587360.1, WP_066584544.1, WP_066584546.1, WP_066589137.1, WP_066591262.1, WP_066589655.1, WP_066590638.1, WP_066587754.1, WP_066584213.1, WP_066586544.1, WP_066592519.1, WP_066590824.1, WP_066588194.1, WP_066588199.1, WP_066591023.1, WP_066591051.1, WP_066586433.1, WP_066584783.1, WP_066588563.1, WP_066591456.1, WP_084251313.1, WP_066587158.1